One subsystem of EMBL GEMs Rhizobium flavum YW14, a genome-scale metabolic model of Rhizobium flavum YW14: 3 reactions and 2 genes.
The model file names no subsystems; reactions are grouped by the subsystem or pathway that their identifiers have in BiGG, VMH, KEGG or MetaCyc, so a group may be only a fragment of its pathway.

- O2 + Catechol → 2-Hydroxymuconate semialdehyde in the cytosol. Catechol 2 3 dioxygenase (EC 1.13.11.2), encoded by WP_077545926.1.
- H2O + 2-Hydroxymuconate semialdehyde → Formate + 2 H+ + 2-Oxopent-4-enoate in the cytosol. 2 hydroxymuconic semi aldehyde (EC 3.7.1.9), encoded by WP_077547043.1.
- H+ + NADH + O2 + Toluene → H2O + NAD+ + Benzyl alcohol in the cytosol. Toluene monooxygenase  pWW0 (EC 1.14.13, 1.14.13.), no gene assigned.

Genes: WP_077545926.1, WP_077547043.1

Subsystem: Aromatic Compounds Degradation, Toluene Pathway